Organism: Cryptococcus deneoformans JEC21. Proteins placed by automatic annotation (unreviewed entries).

Other members. Genes: CNN01330 (Q5K728), CNG02210 (Q5KE02), CNB03500 (Q5KLZ6)

Pathway: oxidative phosphorylation (energy metabolism) in Cryptococcus deneoformans JEC21.
